Glucan Metabolism in Mizugakiibacter sediminis skMP5
Subsystem of EMBL GEMs Mizugakiibacter sediminis skMP5, a genome-scale metabolic model of Mizugakiibacter sediminis skMP5. It holds 3 reactions and 1 gene.
The model file names no subsystems; reactions are grouped by the subsystem or pathway that their identifiers have in BiGG, VMH, KEGG or MetaCyc, so a group may be only a fragment of its pathway.

- 249 H2O + Beta-1,3/1,4-glucan (Barley, n=1500, Glc beta1->3,4 Glc) -> 250 Beta-1,3/1,4-glucan (Barley, n=6, Glc beta1->3,4 Glc) in the extracellular space. Glucan hydrolysis by beta-1,4- and beta-1,3 glucosidase, encoded by WP_062535412.1.
- 309 H2O + Beta-1,3/1,4-glucan (Barley, n=1500, Glc beta1->3,4 Glc) -> 180 Beta-1,3/1,4-glucan (Barley, n=4, Glc beta1->3,4 Glc) + 130 Beta-1,3/1,4-glucan (Barley, n=6, Glc beta1->3,4 Glc) in the extracellular space. Glucan hydrolysis by beta-1,4- and beta-1,3 glucosidase, encoded by WP_062535412.1.
- 374 H2O + Beta-1,3/1,4-glucan (Barley, n=1500, Glc beta1->3,4 Glc) -> 375 Beta-1,3/1,4-glucan (Barley, n=4, Glc beta1->3,4 Glc) in the extracellular space. Glucan hydrolysis by beta-1,4- and beta-1,3 glucosidase, encoded by WP_062535412.1.